# Inositol phosphate metabolism - Parasphingopyxis sp. CP4
KEGG pathway parp00562
Organism: Parasphingopyxis sp. CP4 (Prokaryotes > Bacteria > Alphaproteobacteria > Parasphingopyxis)
Projected from a reference pathway through KEGG orthologs, so not all of it need apply to this organism.
Only part of this genome's gene assignments is listed here.
Class: Metabolism > Carbohydrate metabolism

Reactions
1D-myo-Inositol 3-phosphate => myo-Inositol. 1D-myo-Inositol 3-phosphate + H2O <=> myo-Inositol + Orthophosphate (R01187, EC 3.1.3.25). Catalysed by myo-inositol-1(or 4)-monophosphatase: HFP51_00705, HFP51_05600.
Inositol 1-phosphate => myo-Inositol. Inositol 1-phosphate + H2O <=> myo-Inositol + Orthophosphate (R01185, EC 3.1.3.25). Catalysed by myo-inositol-1(or 4)-monophosphatase: HFP51_00705, HFP51_05600.
3-Oxopropanoate => Acetyl-CoA. 3-Oxopropanoate + CoA + NAD+ <=> Acetyl-CoA + CO2 + NADH + H+ (R00705, EC 1.2.1.18, 1.2.1.27). Catalysed by malonate-semialdehyde dehydrogenase (acetylating) / methylmalonate-semialdehyde dehydrogenase: HFP51_06475.
3-Oxopropanoate => Acetyl-CoA. 3-Oxopropanoate + CoA + NADP+ <=> Acetyl-CoA + CO2 + NADPH + H+ (R00706, EC 1.2.1.18). Catalysed by malonate-semialdehyde dehydrogenase (acetylating) / methylmalonate-semialdehyde dehydrogenase: HFP51_06475.
Glycerone phosphate => D-Glyceraldehyde 3-phosphate. D-Glyceraldehyde 3-phosphate <=> Glycerone phosphate (R01015, EC 5.3.1.1). Catalysed by triosephosphate isomerase (TIM): HFP51_05390.
myo-Inositol 4-phosphate => myo-Inositol. myo-Inositol 4-phosphate + H2O <=> myo-Inositol + Orthophosphate (R01186, EC 3.1.3.25). Catalysed by myo-inositol-1(or 4)-monophosphatase: HFP51_00705, HFP51_05600.
